Organism: Mesorhizobium sanjuanii. Proteins placed by automatic annotation (unreviewed entries).

Sub-pathway: xanthine from guanine
Step 1 of 1: guanine deaminase (EC 3.5.4.3). Genes: guaD (CN311_14425, A0A2A6FEF4)
  guanine + H2O + H(+) = xanthine + NH4(+) [RHEA:14665]

Pathway: guanine degradation (purine metabolism) in Mesorhizobium sanjuanii.
